A KEGG organism pathway
Organism: Paraburkholderia sabiae (Prokaryotes > Bacteria > Betaproteobacteria > Paraburkholderia)
Genes are placed on KEGG's reference pathway by orthology. The organism may not use every step.

Reactions
Trinitrotoluene => 4-Hydroxylamino-2,6-dinitrotoluene. Trinitrotoluene + 2 NADPH + 2 H+ <=> 4-Hydroxylamino-2,6-dinitrotoluene + 2 NADP+ + H2O (R08014, EC 1.-.-.-). Catalysed by N-ethylmaleimide reductase: QEN71_11935, QEN71_33515, QEN71_38940.
Trinitrotoluene => 4-Hydroxylamino-2,6-dinitrotoluene. Trinitrotoluene + 2 NADH + 2 H+ <=> 4-Hydroxylamino-2,6-dinitrotoluene + 2 NAD+ + H2O (R08017, EC 1.-.-.-). Catalysed by N-ethylmaleimide reductase: QEN71_11935, QEN71_33515, QEN71_38940.
Trinitrotoluene => 2-Hydroxylamino-4,6-dinitrotoluene. Trinitrotoluene + 2 NADH + 2 H+ <=> 2-Hydroxylamino-4,6-dinitrotoluene + 2 NAD+ + H2O (R08042, EC 1.-.-.-). Catalysed by N-ethylmaleimide reductase: QEN71_11935, QEN71_33515, QEN71_38940.

Name of this pathway: Nitrotoluene degradation - Paraburkholderia sabiae
KEGG pathway psaa00633
Class: Metabolism > Xenobiotics biodegradation and metabolism
